GMP biosynthesis in Patiriisocius marinistellae

Class: Purine metabolism. Proteins placed by automatic annotation (unreviewed entries).

Sub-pathway: GMP from XMP (L-Gln route)
Step 1 of 1: GMP synthase (glutamine-hydrolyzing) (EC 6.3.5.2). Genes: guaA (ULMS_22120, A0A5J4FZS4)
  XMP + L-glutamine + ATP + H2O = GMP + L-glutamate + AMP + diphosphate + 2 H(+) [RHEA:11680]
